Pathway: Cysteine and methionine metabolism - Maricaulis maris
KEGG pathway mmr00270
Organism: Maricaulis maris (Prokaryotes > Bacteria > Alphaproteobacteria > Maricaulis)
Derived from the reference map by orthology, which does not show that the pathway is active here.
Only part of this genome's gene assignments is listed here.
Class: Metabolism > Amino acid metabolism

Cysteine biosynthesis, serine => cysteine (module M00021, complete in this genome)
(1) L-Serine <=> O-Acetyl-L-serine. L-Serine + Acetyl-CoA <=> O-Acetyl-L-serine + CoA (R00586, EC 2.3.1.30). Catalysed by serine O-acetyltransferase: Mmar10_1067.
(2) O-Acetyl-L-serine + Hydrogen sulfide => L-Cysteine. O-Acetyl-L-serine + Hydrogen sulfide <=> L-Cysteine + Acetate (R00897, EC 2.5.1.47). Catalysed by cysteine synthase: Mmar10_0343, Mmar10_1493, Mmar10_3067.

Methionine degradation (module M00035, partly present)
(1) L-Methionine => S-Adenosyl-L-methionine. Reaction R00177.
(2) S-Adenosyl-L-methionine => S-Adenosyl-L-homocysteine. S-Adenosyl-L-methionine + DNA cytosine <=> S-Adenosyl-L-homocysteine + 5-Methylcytosine in DNA (R04858, EC 2.1.1.37). Catalysed by DNA (cytosine-5)-methyltransferase 1: Mmar10_3057.
(3) S-Adenosyl-L-homocysteine => L-Homocysteine. S-Adenosyl-L-homocysteine + H2O <=> Adenosine + L-Homocysteine (R00192, EC 3.13.2.1). Catalysed by adenosylhomocysteinase: Mmar10_2440.
(4) L-Serine + L-Homocysteine => L-Cystathionine. Reaction R01290.

Further reactions
- 5'-Methylthioadenosine => S-Methyl-5-thio-D-ribose 1-phosphate. 5'-Methylthioadenosine + Orthophosphate <=> Adenine + S-Methyl-5-thio-D-ribose 1-phosphate (R01402, EC 2.4.2.28). Catalysed by 5'-methylthioadenosine phosphorylase: Mmar10_0739.
- L-Homoserine <=> O-Succinyl-L-homoserine. Succinyl-CoA + L-Homoserine <=> CoA + O-Succinyl-L-homoserine (R01777, EC 2.3.1.46). Catalysed by homoserine O-acetyltransferase/O-succinyltransferase: Mmar10_2619.
- O-Succinyl-L-homoserine => L-Cystathionine. O-Succinyl-L-homoserine + L-Cysteine <=> L-Cystathionine + Succinate (R03260, EC 2.5.1.48). Catalysed by cystathionine gamma-synthase: Mmar10_1549, Mmar10_2620.
- L-Homocysteine => L-Methionine. 5-Methyltetrahydrofolate + L-Homocysteine <=> Tetrahydrofolate + L-Methionine (R00946, EC 2.1.1.13). Catalysed by 5-methyltetrahydrofolate--homocysteine methyltransferase: Mmar10_2436.
- L-Homoserine => O-Acetyl-L-homoserine. Acetyl-CoA + L-Homoserine <=> CoA + O-Acetyl-L-homoserine (R01776, EC 2.3.1.31). Catalysed by homoserine O-acetyltransferase/O-succinyltransferase: Mmar10_2619.
- O-Acetyl-L-homoserine => L-Homocysteine. O-Acetyl-L-homoserine + Thiosulfate + Thioredoxin + H+ <=> L-Homocysteine + Sulfite + Thioredoxin disulfide + Acetate (R02026). Catalysed by cystathionine gamma-synthase: Mmar10_1549, Mmar10_2620.
- O-Acetyl-L-homoserine => L-Cystathionine. O-Acetyl-L-homoserine + L-Cysteine <=> L-Cystathionine + Acetate (R03217, EC 2.5.1.48). Catalysed by cystathionine gamma-synthase: Mmar10_1549, Mmar10_2620.
- O-Succinyl-L-homoserine => 2-Oxobutanoate. O-Succinyl-L-homoserine + H2O <=> 2-Oxobutanoate + Succinate + Ammonia (R00999, EC 2.5.1.48). Catalysed by cystathionine gamma-synthase: Mmar10_1549, Mmar10_2620.
- 2-Oxobutanoate <=> (S)-2-Aminobutanoate. (S)-2-Aminobutanoate + 2-Oxoglutarate <=> 2-Oxobutanoate + L-Glutamate (R10991, EC 2.6.1.42). Catalysed by branched-chain amino acid aminotransferase: Mmar10_0412.
- (S)-2-Aminobutanoate => gamma-L-Glutamyl-L-2-aminobutyrate. ATP + L-Glutamate + (S)-2-Aminobutanoate <=> ADP + Orthophosphate + gamma-L-Glutamyl-L-2-aminobutyrate (R10993, EC 6.3.2.2). Catalysed by glutamate---cysteine ligase: Mmar10_2240.
- O-Succinyl-L-homoserine => L-Homocysteine. O-Succinyl-L-homoserine + Hydrogen sulfide <=> L-Homocysteine + Succinate (R01288, EC 2.5.1.48). Catalysed by cystathionine gamma-synthase: Mmar10_1549, Mmar10_2620.
- Mercaptopyruvate => Pyruvate. Mercaptopyruvate + Thioredoxin <=> Hydrogen sulfide + Pyruvate + Thioredoxin disulfide (R03105, EC 2.8.1.2). Catalysed by thiosulfate/3-mercaptopyruvate sulfurtransferase: Mmar10_1494.
- L-Serine => Dehydroalanine. L-Serine <=> Dehydroalanine + H2O (R00590, EC 4.3.1.17). Catalysed by L-serine dehydratase: Mmar10_1473.
- O-Phospho-L-serine => L-Cysteine. O-Phospho-L-serine + Hydrogen sulfide <=> L-Cysteine + Orthophosphate (R07274, EC 2.5.1.47). Catalysed by cysteine synthase: Mmar10_0343, Mmar10_1493, Mmar10_3067.

Modules complete in this genome
- Cysteine biosynthesis, serine => cysteine (M00021)
